A KEGG organism pathway
Organism: Vescimonas fastidiosa (Prokaryotes > Bacteria > Clostridia > Vescimonas)
Derived from the reference map by orthology, which does not show that the pathway is active here.

## Reactions
* (R)-2,3-Dihydroxy-3-methylbutanoate => 3-Methyl-2-oxobutanoic acid. (R)-2,3-Dihydroxy-3-methylbutanoate <=> 3-Methyl-2-oxobutanoic acid + H2O (R04441, EC 4.2.1.9). Catalysed by dihydroxy-acid dehydratase: ilvD (MM35RIKEN_04670).
* (R)-2,3-Dihydroxy-3-methylpentanoate => (S)-3-Methyl-2-oxopentanoic acid. (R)-2,3-Dihydroxy-3-methylpentanoate <=> (S)-3-Methyl-2-oxopentanoic acid + H2O (R05070, EC 4.2.1.9). Catalysed by dihydroxy-acid dehydratase: ilvD.

This pathway is Valine, leucine and isoleucine biosynthesis - Vescimonas fastidiosa.
KEGG pathway vfa00290
Class: Metabolism > Amino acid metabolism
